A KEGG organism pathway
Organism: Aeromonas veronii B565 (Prokaryotes > Bacteria > other Gammaproteobacteria > Aeromonas)
Genes are placed on KEGG's reference pathway by orthology. The organism may not use every step.

[Genes]
B565_0507: HAS ABC exporter outer membrane component [K12340]
B565_3360: Outer membrane efflux protein [K12340]
B565_2890: General secretion pathway protein D [K02453]
B565_2889: General secretion pathway protein C [K02452]
B565_2892: General secretion pathway protein F [K02455]
B565_2893: Pullulanase G protein [K02456]
B565_2894: General secretion pathway protein H [K02457]
B565_2895: General secretion pathway protein I [K02458]
B565_2896: General secretion pathway protein J [K02459]
B565_2897: General secretion pathway protein K [K02460]
B565_2898: General secretion pathway protein L [K02461]
B565_2899: General secretion pathway protein M [K02462]
B565_2891: Type II secretory pathway, ATPase PulE-like protein [K02454; EC 7.4.2.8]
B565_1419: Protein-export membrane protein SecD [K03072]
B565_2390: Protein-export membrane protein SecD [K03072]
B565_1418: Protein-export membrane protein SecF [K03074]
B565_2389: Protein-export membrane protein SecF [K03074]
B565_3733: Preprotein translocase, SecE subunit [K03073]
B565_3191: Preprotein translocase, SecG subunit [K03075]
B565_0203: Preprotein translocase subunit secY [K03076]
B565_2391: Preprotein translocase, YajC subunit [K03210]
B565_4024: Inner membrane protein oxaA [K03217]
B565_0352: Protein translocase subunit secA [K03070; EC 7.4.2.8]
B565_3684: ABC transporter permease component [K03110]
B565_0169: preprotein translocase subunit SecB [K03071]
B565_3491: GTP-binding export factor [K03106; EC 3.6.5.4]
B565_3702: Sec-independent protein translocase protein tatA [K03116]
B565_3982: Twin arginine-targeting protein translocase TatA [K03116]
B565_3981: Sec-independent protein translocase protein tatB [K03117]
B565_3980: Twin arginine-targeting protein translocase TatC [K03118]

The pathway described above: Bacterial secretion system - Aeromonas veronii B565
KEGG pathway avr03070
Class: Environmental Information Processing > Membrane transport
